Organism: Motilimonas pumila. Proteins placed by automatic annotation (unreviewed entries).

Sub-pathway: CoA from (R)-pantothenate
Step 1 of 5: pantothenate kinase (EC 2.7.1.33). Genes: coaA (D1Z90_03345, A0A418YIQ5)
  (R)-pantothenate + ATP = (R)-4'-phosphopantothenate + ADP + H(+) [RHEA:16373]
Step 3 of 5: phosphopantothenoylcysteine decarboxylase (EC 4.1.1.36); phosphopantothenate--cysteine ligase (CTP) (EC 6.3.2.5). Genes: coaBC (D1Z90_06000, A0A418YHH3)
  N-[(R)-4-phosphopantothenoyl]-L-cysteine + H(+) = (R)-4'-phosphopantetheine + CO2 [RHEA:16793]
  (R)-4'-phosphopantothenate + L-cysteine + CTP = N-[(R)-4-phosphopantothenoyl]-L-cysteine + CMP + diphosphate + H(+) [RHEA:19397]
Step 4 of 5: pantetheine-phosphate adenylyltransferase (EC 2.7.7.3). Genes: coaD (D1Z90_05970, A0A418YHB7)
  (R)-4'-phosphopantetheine + ATP + H(+) = 3'-dephospho-CoA + diphosphate [RHEA:19801]
Step 5 of 5: dephospho-CoA kinase (EC 2.7.1.24). Genes: coaE (D1Z90_05235, A0A418YI75)
  3'-dephospho-CoA + ATP = ADP + CoA + H(+) [RHEA:18245]

Pathway: coenzyme A biosynthesis (cofactor biosynthesis) in Motilimonas pumila.
